Organism: Dioscorea dumetorum
Source: MapMan bin assignment (PLAZA 5.0)

Plastidial pyruvate kinase (6):
DDU231G0005, DDU763G0010, DDU693G0666, DDU693G0178, DDU314G0487, DDU359G0006

Plastidial pyruvate dehydrogenase complex (11):
DDU002G0097, DDU082G0038, DDU191G0009, DDU193G0001, DDU272G0162, DDU274G0262, DDU479G0025, DDU613G0539, DDU693G0492, DDU739G0437, DDU884G0014

Plastidial synthetase (2):
DDU049G0421 DDU362G0014

Decarboxylase (1):
DDU506G0364

MapMan bin: Lipid metabolism > fatty acid biosynthesis > acetyl-CoA generation
Identifier: 5.1.2
Parent bin: Lipid metabolism > fatty acid biosynthesis
Child terms with annotated genes: Lipid metabolism > fatty acid biosynthesis > acetyl-CoA generation > plastidial pyruvate kinase (6); Lipid metabolism > fatty acid biosynthesis > acetyl-CoA generation > plastidial pyruvate dehydrogenase complex (11); Lipid metabolism > fatty acid biosynthesis > acetyl-CoA generation > plastidial acetyl-CoA synthetase (2); Lipid metabolism > fatty acid biosynthesis > acetyl-CoA generation > malonyl-CoA decarboxylase (1)
